D-Amino acid metabolism - Methylomagnum ishizawai
KEGG pathway misz00470
Organism: Methylomagnum ishizawai (Prokaryotes > Bacteria > other Gammaproteobacteria > Methylomagnum)
The steps and any description are KEGG's general ones. This genome's genes are matched to them by orthology.
Class: Metabolism > Metabolism of other amino acids

Reactions
* D-Ornithine <=> 5-Amino-2-oxopentanoic acid. D-Ornithine + 2-Oxo acid <=> 5-Amino-2-oxopentanoic acid + D-Amino acid (R02459, EC 2.6.1.21). Catalysed by D-alanine transaminase: MishRS11D_39960.
* D-Arginine <=> 5-Guanidino-2-oxopentanoate. D-Arginine + 2-Oxo acid <=> 5-Guanidino-2-oxopentanoate + D-Amino acid (R02924, EC 2.6.1.21). Catalysed by D-alanine transaminase: MishRS11D_39960.
* L-Alanine <=> D-Alanine (R00401, EC 5.1.1.1). Catalysed by alanine racemase: alr-1 (MishRS11D_16860).
* D-Alanine <=> Pyruvate. D-Alanine + 2-Oxoglutarate <=> Pyruvate + D-Glutamate (R01148, EC 2.6.1.21). Catalysed by D-alanine transaminase: MishRS11D_39960.
* D-Alanine => D-Alanyl-D-alanine. ATP + 2 D-Alanine <=> ADP + Orthophosphate + D-Alanyl-D-alanine (R01150, EC 6.3.2.4). Catalysed by D-alanine-D-alanine ligase: ddlB (MishRS11D_06330), MishRS11D_33840.
* D-Alanine <=> Pyruvate. D-Amino acid + Pyruvate <=> 2-Oxo acid + D-Alanine (R01344, EC 2.6.1.21). Catalysed by D-alanine transaminase: MishRS11D_39960.
* D-Glutamate => UDP-N-acetylmuramoyl-L-alanyl-D-glutamate. ATP + UDP-N-acetylmuramoyl-L-alanine + D-Glutamate <=> ADP + Orthophosphate + UDP-N-acetylmuramoyl-L-alanyl-D-glutamate (R02783, EC 6.3.2.9). Catalysed by UDP-N-acetylmuramoylalanine--D-glutamate ligase: murD (MishRS11D_06380).
* D-Glutamate => N-Acetyl-D-glutamate. D-Glutamate + Acetyl-CoA <=> N-Acetyl-D-glutamate + CoA (R13096, EC 2.3.1.-). Catalysed by D-glutamate N-acetyltransferase: MishRS11D_28100.
* N-Acetyl-D-glutamate <=> N-Acetyl-L-glutamate (R13097, EC 5.1.1.25). Catalysed by L-Ala-D/L-Glu epimerase / N-acetyl-D-glutamate racemase: MishRS11D_28110.
* L-Glutamate <=> D-Glutamate (R00260, EC 5.1.1.3). Catalysed by glutamate racemase: murI (MishRS11D_29350).
* D-Phenylalanine <=> Phenylpyruvate. D-Phenylalanine + 2-Oxoglutarate <=> Phenylpyruvate + D-Glutamate (R01582, EC 2.6.1.21). Catalysed by D-alanine transaminase: MishRS11D_39960.
* LL-2,6-Diaminoheptanedioate <=> meso-2,6-Diaminoheptanedioate (R02735, EC 5.1.1.7). Catalysed by diaminopimelate epimerase: dapF (MishRS11D_28050).
* meso-2,6-Diaminoheptanedioate => L-Lysine. meso-2,6-Diaminoheptanedioate <=> L-Lysine + CO2 (R00451, EC 4.1.1.20). Catalysed by diaminopimelate decarboxylase: MishRS11D_23160, MishRS11D_24290, lysA (MishRS11D_28040).
* D-Lysine => 6-Amino-2-oxohexanoate. D-Lysine + 2-Oxo acid <=> 6-Amino-2-oxohexanoate + D-Amino acid (R02851, EC 2.6.1.21). Catalysed by D-alanine transaminase: MishRS11D_39960.
